Organism: Roseovarius mucosus. Proteins placed by automatic annotation (unreviewed entries).

Sub-pathway: sulfite from sulfate
Step 1 of 3: sulfate adenylyltransferase (EC 2.7.7.4); adenylyl-sulfate kinase (EC 2.7.1.25). Genes: sat (ROSMUCSMR3_01742, A0A1V0RN59)
  sulfate + ATP + H(+) = adenosine 5'-phosphosulfate + diphosphate [RHEA:18133]
  adenosine 5'-phosphosulfate + ATP = 3'-phosphoadenylyl sulfate + ADP + H(+) [RHEA:24152]

Pathway: hydrogen sulfide biosynthesis (sulfur metabolism) in Roseovarius mucosus.
